Organism: Halorhabdus tiamatea SARL4B. Proteins placed by automatic annotation (unreviewed entries).

Member: glycine hydroxymethyltransferase (EC 2.1.2.1). Genes: glyA (HTIA_2562, F7PMR8)
  (6R)-5,10-methylene-5,6,7,8-tetrahydrofolate + glycine + H2O = (6S)-5,6,7,8-tetrahydrofolate + L-serine [RHEA:15481]
Member: methylenetetrahydrofolate dehydrogenase (NADP(+)) (EC 1.5.1.5); methenyltetrahydrofolate cyclohydrolase (EC 3.5.4.9). Genes: folD (HTIA_2563, S6CUT1)
  (6R)-5,10-methylene-5,6,7,8-tetrahydrofolate + NADP(+) = (6R)-5,10-methenyltetrahydrofolate + NADPH [RHEA:22812]
  (6R)-5,10-methenyltetrahydrofolate + H2O = (6R)-10-formyltetrahydrofolate + H(+) [RHEA:23700]

Pathway: tetrahydrofolate interconversion (one-carbon metabolism) in Halorhabdus tiamatea SARL4B.
